A KEGG organism pathway
Organism: Paenibacillus kribbensis (Prokaryotes > Bacteria > Bacilli > Paenibacillus)
The steps and any description are KEGG's general ones. This genome's genes are matched to them by orthology.

Reaction sequence 1
(1) L-Aspartate => Iminoaspartate. L-Aspartate + Oxygen <=> Iminoaspartate + Hydrogen peroxide (R00481, EC 1.4.3.16). Catalysed by L-aspartate oxidase: B4V02_24940.
(2) Iminoaspartate => Quinolinate. Quinolinate + 2 H2O + Orthophosphate <=> Iminoaspartate + Glycerone phosphate (R04292, EC 2.5.1.72). Catalysed by quinolinate synthase: B4V02_13710.
(3) Quinolinate => Nicotinate D-ribonucleotide. Nicotinate D-ribonucleotide + Diphosphate + CO2 <=> Quinolinate + 5-Phospho-alpha-D-ribose 1-diphosphate (R03348, EC 2.4.2.19). Catalysed by nicotinate-nucleotide pyrophosphorylase (carboxylating): B4V02_24935.
(4) Nicotinate D-ribonucleotide <=> Deamino-NAD+. ATP + Nicotinate D-ribonucleotide <=> Diphosphate + Deamino-NAD+ (R03005, EC 2.7.7.18). Catalysed by nicotinate-nucleotide adenylyltransferase: nadD (B4V02_08200).
(5) Deamino-NAD+ => NAD+. ATP + Deamino-NAD+ + Ammonia <=> AMP + Diphosphate + NAD+ (R00189, EC 6.3.1.5). Catalysed by NAD+ synthase: B4V02_21585.

Further reactions
- Nicotinate D-ribonucleotide <=> Nicotinate. Nicotinate D-ribonucleotide + Diphosphate + ADP + Orthophosphate <=> Nicotinate + 5-Phospho-alpha-D-ribose 1-diphosphate + ATP + H2O + H+ (R01724, EC 6.3.4.21). Catalysed by nicotinate phosphoribosyltransferase: B4V02_14915.
- Nicotinate D-ribonucleotide => Nicotinate D-ribonucleoside. Nicotinate D-ribonucleotide + H2O <=> Nicotinate D-ribonucleoside + Orthophosphate (R03346, EC 3.1.3.5). Catalysed by 5'-nucleotidase: B4V02_17205; 5'-nucleotidase / UDP-sugar diphosphatase: B4V02_19510.
- Nicotinate D-ribonucleoside <=> Nicotinate. Nicotinate D-ribonucleoside + Orthophosphate <=> Nicotinate + alpha-D-Ribose 1-phosphate + H+ (R02295, EC 2.4.2.1). Catalysed by purine-nucleoside phosphorylase: B4V02_10200, B4V02_12415; purine-nucleoside phosphorylase: B4V02_03660.
- Nicotinamide D-ribonucleotide <=> NAD+. ATP + Nicotinamide D-ribonucleotide <=> Diphosphate + NAD+ (R00137, EC 2.7.7.18). Catalysed by nicotinate-nucleotide adenylyltransferase: nadD.
- NAD+ => NADP+. ATP + NAD+ <=> ADP + NADP+ (R00104, EC 2.7.1.23). Catalysed by NAD+ kinase: B4V02_04635.
- NAD+ => Nicotinamide. NAD+ + Histone N6-acetyl-L-lysine + H2O <=> Nicotinamide + Histone-L-lysine + O-Acetyl-ADP-ribose + H+ (R10633, EC 2.3.1.286). Catalysed by NAD-dependent protein deacetylase/lipoamidase: B4V02_06625.
- NAD+ => Nicotinamide. NAD+ + Protein N6-acetyl-L-lysine + H2O <=> Nicotinamide + Protein lysine + O-Acetyl-ADP-ribose + H+ (R10634, EC 2.3.1.286). Catalysed by NAD-dependent protein deacetylase/lipoamidase: B4V02_06625.
- Nicotinamide D-ribonucleotide => Nicotinamide-beta-riboside. Nicotinamide D-ribonucleotide + H2O <=> Nicotinamide-beta-riboside + Orthophosphate (R02323, EC 3.1.3.5). Catalysed by 5'-nucleotidase: B4V02_17205; 5'-nucleotidase / UDP-sugar diphosphatase: B4V02_19510.
- Nicotinamide-beta-riboside <=> Nicotinamide. Nicotinamide-beta-riboside + Orthophosphate <=> Nicotinamide + alpha-D-Ribose 1-phosphate (R02294, EC 2.4.2.1). Catalysed by purine-nucleoside phosphorylase: B4V02_10200, B4V02_12415; purine-nucleoside phosphorylase: B4V02_03660.

Name of this pathway: Nicotinate and nicotinamide metabolism - Paenibacillus kribbensis
KEGG pathway pkb00760
Class: Metabolism > Metabolism of cofactors and vitamins

Modules complete in this genome
- NAD biosynthesis, aspartate => quinolinate => NAD (M00115)
